Organism: Sequoiadendron giganteum
Source: MapMan bin assignment (PLAZA 5.0)

Genes assigned to this bin (1):
- SEGI_31652

MapMan bin: Protein biosynthesis > ribosome biogenesis > large ribosomal subunit (LSU) > LSU processome > pre-60S ribosomal subunit nuclear assembly > ARPF2-ARRS1 assembly complex > component ARRS1
Identifier: 17.1.2.2.1.11.2
Parent bin: Protein biosynthesis > ribosome biogenesis > large ribosomal subunit (LSU) > LSU processome > pre-60S ribosomal subunit nuclear assembly > ARPF2-ARRS1 assembly complex
